A KEGG organism pathway
Organism: Sphingopyxis sp. J-6 (Prokaryotes > Bacteria > Alphaproteobacteria > Sphingopyxis)
Derived from the reference map by orthology, which does not show that the pathway is active here.

Reactions:
* Succinate semialdehyde => Succinate. Succinate semialdehyde + NAD+ + H2O <=> Succinate + NADH + H+ (R00713, EC 1.2.1.16). Catalysed by succinate-semialdehyde dehydrogenase / glutarate-semialdehyde dehydrogenase: V6U71_01900.
* Succinate semialdehyde => Succinate. Succinate semialdehyde + NADP+ + H2O <=> Succinate + NADPH + H+ (R00714, EC 1.2.1.16, 1.2.1.79). Catalysed by succinate-semialdehyde dehydrogenase / glutarate-semialdehyde dehydrogenase: V6U71_01900.
* L-Glutamate <=> Ammonia + 2-Oxoglutarate. L-Glutamate + NAD+ + H2O <=> 2-Oxoglutarate + Ammonia + NADH + H+ (R00243, EC 1.4.1.2). Catalysed by glutamate dehydrogenase: V6U71_18120.
* L-Glutamate <=> Ammonia + 2-Oxoglutarate. L-Glutamate + NADP+ + H2O <=> 2-Oxoglutarate + Ammonia + NADPH + H+ (R00248, EC 1.4.1.13, 1.4.1.4). Catalysed by glutamate dehydrogenase (NADP+): gdhA (V6U71_18715); glutamate synthase (NADPH) large chain: gltB (V6U71_04390); glutamate synthase (NADPH) small chain: V6U71_04400.
* L-Glutamine + 2-Oxoglutarate => L-Glutamate. 2 L-Glutamate + NADP+ <=> L-Glutamine + 2-Oxoglutarate + NADPH + H+ (R00114, EC 1.4.1.13). Catalysed by glutamate synthase (NADPH) large chain: gltB; glutamate synthase (NADPH) small chain: V6U71_04400.
* L-Glutamate => L-Glutamine. ATP + L-Glutamate + Ammonia <=> ADP + Orthophosphate + L-Glutamine (R00253, EC 6.3.1.2). Catalysed by glutamine synthetase: V6U71_08275, V6U71_08290, glnA (V6U71_16775).
* L-Glutamine => Ammonia + L-Glutamate. L-Glutamine + H2O <=> L-Glutamate + Ammonia (R00256, EC 3.5.1.2, 6.3.5.5). Catalysed by glutaminase: V6U71_20985; carbamoyl-phosphate synthase large subunit: carB (V6U71_15855); carbamoyl-phosphate synthase small subunit: carA (V6U71_15860); phosphoribosylformylglycinamidine synthase subunit PurQ / glutaminase: purQ (V6U71_00595).
* L-Glutamine => Carbamoyl phosphate. 2 ATP + L-Glutamine + HCO3- + H2O <=> 2 ADP + Orthophosphate + L-Glutamate + Carbamoyl phosphate (R00575, EC 6.3.5.5). Catalysed by carbamoyl-phosphate synthase large subunit: carB; carbamoyl-phosphate synthase small subunit: carA.
* L-Glutamine => D-Glucosamine 6-phosphate. L-Glutamine + D-Fructose 6-phosphate <=> L-Glutamate + D-Glucosamine 6-phosphate (R00768, EC 2.6.1.16). Catalysed by glutamine---fructose-6-phosphate transaminase (isomerizing): glmS (V6U71_10735).
* L-Glutamine => 5-Phosphoribosylamine. 5-Phosphoribosylamine + Diphosphate + L-Glutamate <=> L-Glutamine + 5-Phospho-alpha-D-ribose 1-diphosphate + H2O (R01072, EC 2.4.2.14). Catalysed by amidophosphoribosyltransferase: purF (V6U71_09565).
* (S)-1-Pyrroline-5-carboxylate <=> L-Glutamate. (S)-1-Pyrroline-5-carboxylate + NAD+ + 2 H2O <=> L-Glutamate + NADH + H+ (R00707, EC 1.2.1.88). Catalysed by RHH-type transcriptional regulator, proline utilization regulon repressor / proline dehydrogenase / delta 1-pyrroline-5-carboxylate dehydrogenase: putA (V6U71_18725).
* (S)-1-Pyrroline-5-carboxylate <=> L-Glutamate. (S)-1-Pyrroline-5-carboxylate + NADP+ + 2 H2O <=> L-Glutamate + NADPH + H+ (R00708, EC 1.2.1.88). Catalysed by RHH-type transcriptional regulator, proline utilization regulon repressor / proline dehydrogenase / delta 1-pyrroline-5-carboxylate dehydrogenase: putA.
* Pyruvate => L-Alanine. L-Alanine + NAD+ + H2O <=> Pyruvate + Ammonia + NADH + H+ (R00396, EC 1.4.1.1). Catalysed by alanine dehydrogenase: ald (V6U71_15640), ald (V6U71_17800).
* L-Aspartate <=> Oxaloacetate. L-Aspartate + 2-Oxoglutarate <=> Oxaloacetate + L-Glutamate (R00355, EC 2.6.1.1). Catalysed by aspartate aminotransferase: V6U71_17410.
* L-Aspartate => Oxaloacetate. L-Aspartate + H2O + Oxygen <=> Oxaloacetate + Ammonia + Hydrogen peroxide (R00357, EC 1.4.3.16). Catalysed by L-aspartate oxidase: nadB (V6U71_20945).
* L-Asparagine => L-Aspartate. L-Asparagine + H2O <=> L-Aspartate + Ammonia (R00485, EC 3.5.1.1). Catalysed by L-asparaginase: V6U71_11950; L-asparaginase / beta-aspartyl-peptidase: V6U71_13865, V6U71_15775.
* L-Aspartate <=> D-Aspartate (R00491, EC 5.1.1.13). Catalysed by aspartate racemase: V6U71_10825.
* L-Aspartate <=> L-Asparagine. ATP + L-Aspartate + L-Glutamine + H2O <=> AMP + Diphosphate + L-Asparagine + L-Glutamate (R00578, EC 6.3.5.4). Catalysed by asparagine synthase (glutamine-hydrolysing): V6U71_14335.
* L-Aspartate => N6-(1,2-Dicarboxyethyl)-AMP. GTP + IMP + L-Aspartate <=> GDP + Orthophosphate + N6-(1,2-Dicarboxyethyl)-AMP (R01135, EC 6.3.4.4). Catalysed by adenylosuccinate synthase: V6U71_02605.
* N6-(1,2-Dicarboxyethyl)-AMP => Fumarate. N6-(1,2-Dicarboxyethyl)-AMP <=> Fumarate + AMP (R01083, EC 4.3.2.2). Catalysed by adenylosuccinate lyase: purB (V6U71_09825).
* L-Aspartate => N-Carbamoyl-L-aspartate. Carbamoyl phosphate + L-Aspartate <=> Orthophosphate + N-Carbamoyl-L-aspartate (R01397, EC 2.1.3.2). Catalysed by aspartate carbamoyltransferase catalytic subunit: V6U71_14015.
* L-Aspartate => N-(L-Arginino)succinate. ATP + L-Citrulline + L-Aspartate <=> AMP + Diphosphate + N-(L-Arginino)succinate (R01954, EC 6.3.4.5). Catalysed by argininosuccinate synthase: V6U71_15590.
* N-(L-Arginino)succinate => Fumarate. N-(L-Arginino)succinate <=> Fumarate + L-Arginine (R01086, EC 4.3.2.1). Catalysed by argininosuccinate lyase: argH (V6U71_02495).

Name of this pathway: Alanine, aspartate and glutamate metabolism - Sphingopyxis sp. J-6
KEGG pathway spjj00250
Class: Metabolism > Amino acid metabolism
